# Escherichia coli SMN152SH1

Carbohydrate-active enzymes of this genome, by CAZy family (locus or protein name [GenBank protein]).
Taxonomy ID: 562
Lineage: cellular organisms; Bacteria; Pseudomonadati; Pseudomonadota; Gammaproteobacteria; Enterobacterales; Enterobacteriaceae; Escherichia
Glycoside Hydrolases (GH) in 55 proteins; GlycosylTransferases (GT) in 39 proteins; Carbohydrate Esterases (CE) in 4 proteins; Carbohydrate-Binding Modules (CBM) in 8 proteins

GH1
  CR916_22340 [AUL93086.1]
  CR916_23285 [AUL91771.1]
  CR916_27975 [AUL92586.1]
GH2
  CR916_24265 [AUL91939.1]
  CR916_14550 [AUL90273.1]
  CR916_05365 (LacZ) [AUL88758.1]
GH3
  CR916_18530 [AUL90952.1]
  CR916_10225 [AUL89570.1]
GH4
  CR916_15185 [AUL90389.1]
  CR916_01520 [AUL88123.1]
GH8
  CR916_26680 [AUL92370.1]
GH13
  CR916_12160 [AUL89883.1]
  CR916_02490 (TreC) [AUL88291.1]
  CR916_26955 [AUL92413.1]
  CR916_16445 [AUL90619.1]
GH23
  CR916_23670 [AUL91835.1]
  CR916_11515 [AUL89773.1]
  CR916_03680 [AUL88479.1]
  CR916_21345 [AUL91437.1]
GH23+CBM50+CBM50
  CR916_04830 [AUL88681.1]
GH24
  CR916_16860 [AUL90690.1]
  CR916_17780 [AUL90828.1]
  CR916_10480 [AUL89611.1]
  CR916_21805 [AUL93082.1]
  CR916_10885 [AUL89677.1]
  CR916_16710 [AUL90665.1]
  CR916_09460 [AUL89439.1]
  CR916_12515 [AUL89946.1]
  CR916_03430 [AUL88442.1]
  CR916_14085 [AUL90194.1]
  CR916_01035 [AUL88049.1]
  CR916_19900 [AUL91190.1]
  CR916_18280 [AUL90908.1]
  CR916_12910 [AUL90012.1]
GH25
  CR916_17980 [AUL90861.1]
GH31
  CR916_28795 [AUL92723.1]
  CR916_27540 [AUL92514.1]
GH32
  CR916_20385 [AUL91266.1]
GH37
  CR916_11535 (TreA) [AUL89777.1]
  CR916_26605 (TreF) [AUL92359.1]
GH65
  CR916_12195 [AUL89890.1]
GH73
  CR916_10095 (FlgJ) [AUL89544.1]
  CR916_26950 [AUL92412.1]
GH77
  CR916_26030 [AUL92253.1]
GH102
  CR916_22895 [AUL91704.1]
GH103
  CR916_22265 [AUL91594.1]
GH104
  CR916_11165 [AUL89717.1]
GH186
  CR916_09935 (MdoG) [AUL92981.1]
  CR916_13795 (MdoD) [AUL90152.1]
GHnc
  CR916_01700 [AUL92916.1]
  CR916_00215 [AUL87928.1]
  CR916_10175 [AUL89560.1]
GT1
  CR916_08590 [AUL89301.1]
GT2
  CR916_17480 [AUL90777.1]
  CR916_17585 [AUL90797.1]
  CR916_19175 [AUL91058.1]
  CR916_09940 [AUL89515.1]
  CR916_17605 [AUL90801.1]
GT4
  CR916_17475 [AUL90776.1]
  CR916_17530 (WcaL) [AUL90786.1]
  CR916_27305 [AUL92473.1]
  CR916_17560 (WcaI) [AUL90792.1]
  CR916_27280 [AUL92468.1]
  CR916_17455 [AUL90773.1]
GT5
  CR916_26115 [AUL92266.1]
GT8
  CR916_27285 [AUL92469.1]
  CR916_27295 [AUL92471.1]
GT9
  CR916_27265 [AUL92465.1]
  CR916_27310 [AUL92474.1]
  CR916_27270 [AUL92466.1]
GT19
  CR916_04685 [AUL88661.1]
GT20
  CR916_16050 [AUL90547.1]
GT26
  CR916_28370 [AUL92653.1]
GT28
  CR916_04200 (MurG) [AUL88570.1]
GT30
  CR916_27315 [AUL92475.1]
GT35
  CR916_26035 [AUL92254.1]
  CR916_26110 [AUL92265.1]
GT44
  CR916_00690 [AUL87995.1]
GT51
  CR916_25910 [AUL92233.1]
  CR916_04515 (MrcB) [AUL88629.1]
  CR916_24985 [AUL92067.1]
  CR916_21145 [AUL91400.1]
GT56
  CR916_28360 [AUL92651.1]
GT83
  CR916_19190 [AUL91060.1]
GT119
  CR916_04195 [AUL88569.1]
  CR916_06790 [AUL89010.1]
GT120
  CR916_28365 [AUL92652.1]
GT121
  CR916_27275 [AUL92467.1]
GT126
  CR916_17485 [AUL90778.1]
GTnc
  CR916_17595 (WcaC) [AUL90799.1]
  CR916_01860 [AUL88183.1]
CE8
  CR916_07500 [AUL89122.1]
CE9
  CR916_24610 (NagA) [AUL93101.1]
  CR916_06990 [AUL89039.1]
CE11
  CR916_04230 (LpxC) [AUL88576.1]
CBM34+GH13
  CR916_05665 [AUL88809.1]
CBM48+GH13
  CR916_26130 [AUL92269.1]
  CR916_26125 [AUL92268.1]
CBM50
  CR916_23105 [AUL91739.1]
  CR916_22090 [AUL91565.1]
  CR916_22515 [AUL91636.1]
  CR916_15850 [AUL90513.1]